# ABC transporters - Pantoea alfalfae
KEGG pathway palf02010
Organism: Pantoea alfalfae (Prokaryotes > Bacteria > Enterobacteria > Pantoea)
Derived from the reference map by orthology, which does not show that the pathway is active here.
Class: Environmental Information Processing > Membrane transport

[Interactions and regulation (reference wiring, genes placed by orthology)]
  Sulfate/Thiosulfate is linked to the complex of cysA + cysW + cysT + K6R05_05465 [cysP] (relation type not given).
  Orthophosphate is linked to the complex of pstB + pstA + pstC/K6R05_05240 [pstC] + pstS/K6R05_14505 [pstS] (relation type not given).
  Nitrate/Nitrite/Cyanate is linked to the complex of K6R05_10835 [nrtC] + ntrB + K6R05_10845 [nrtA] (relation type not given).
  L-Lysine/L-Arginine/L-Ornithine is linked to the complex of K6R05_06765 [argT]/K6R05_09250 [argT] + K6R05_05970 [hisQ] + K6R05_05975 [hisM] + hisP (relation type not given).
  L-Glutamine is linked to the complex of glnQ + glnP + glnH (relation type not given).
  Orthophosphoric monoester is linked to the complex of phnC + phnE + phnD (relation type not given).
  L-Histidine is linked to the complex of hisP + K6R05_05970 [hisQ] + K6R05_05975 [hisM] + argT (relation type not given).
  Lipopolysaccharide is linked to the complex of K6R05_06740 [wzt] + K6R05_06735 [wzm]/K6R05_21990 [wzm] (relation type not given).
  Taurine is linked to the complex of tauB + tauC + tauA (relation type not given).
  Alkanesulfonate is linked to the complex of ssuB + ssuC + K6R05_06970 [ssuA] group (K6R05_06970 [ssuA], K6R05_06975 [ssuA], K6R05_12430 [ssuA], K6R05_19815 [ssuA]) (relation type not given).
  4-Amino-5-hydroxymethyl-2-methylpyrimidine/N-Formyl-4-amino-5-aminomethyl-2-methylpyrimidine is linked to the complex of K6R05_20345 [thiZ] + K6R05_20340 [thiX] + K6R05_20335 [thiY] (relation type not given).
  L-Arginine is linked to the complex of artP + artQ + artM + artJ + K6R05_12720 [artJ] (relation type not given).
  L-Glutamate/L-Aspartate is linked to the complex of K6R05_13695 [gltL] + K6R05_13685 [gltJ] + gltK + K6R05_13680 [gltI] (relation type not given).
  Octopine/Nopaline is linked to the complex of K6R05_19145 [occP] + K6R05_19135 [occQ] + K6R05_19140 [occM] + K6R05_19130 [occT] (relation type not given).
  Spermidine/Putrescine is linked to the complex of potA + potB + potC + potD (relation type not given).
  Thiamine is linked to the complex of thiQ + thiP + thiB (relation type not given).
  Fe3+ is linked to the complex of K6R05_09510 [afuC] + K6R05_09505 [afuB] + K6R05_09500 [afuA] (relation type not given).
  Molybdate is linked to the complex of modF + modC + modB + modA/K6R05_09815 [modA]/K6R05_20890 [modA] (relation type not given).
  L-Cystine is linked to the complex of yecC + tcyL + tcyJ (relation type not given).
  L-Amino acid is linked to the complex of K6R05_02385 [aapP] + K6R05_02390 [aapM] + K6R05_02395 [aapQ] + K6R05_02400 [aapJ] (relation type not given).
  Lipoprotein is linked to the complex of lolD + lolE/lolC (relation type not given).
  Putrescine is linked to the complex of potI + potG + potF + potH (relation type not given).
  Lipopolysaccharide is linked to the complex of lptB + lptG + lptF (relation type not given).
  Heme is linked to the complex of ccmA + ccmB + K6R05_05780 [ccmC] (relation type not given).
  Maltose/Maltodextrin is linked to the complex of malK/K6R05_17035 [malK]/K6R05_19340 [malK] + malG + malF + malE (relation type not given).
  Betaine/Choline/L-Proline is linked to the complex of osmV/K6R05_13025 [opuA] + osmW group (osmW, K6R05_09400 [opuBD], K6R05_13020 [opuBD], K6R05_13030 [opuBD]) + K6R05_09395 [opuC]/K6R05_13035 [opuC] (relation type not given).
  Galactose oligosaccharide/Cyclomaltodextrin/Maltodextrin is linked to the complex of malK/K6R05_17035 [malK]/K6R05_19340 [malK] + K6R05_19355 [ganQ] + K6R05_19350 [ganP] + K6R05_19345 [cycB] (relation type not given).
  L-Valine/L-Leucine/L-Isoleucine is linked to the complex of livF + livG + K6R05_01550 [livM] + livH + K6R05_01540 [livK] (relation type not given).
  Melibiose/Raffinose/Isomaltotriose is linked to the complex of K6R05_17015 [msmG] + K6R05_17020 [msmF] + K6R05_17025 [msmE] (relation type not given).
  Mannitol/D-Sorbitol is linked to malK/K6R05_17035 [malK]/K6R05_19340 [malK] (relation type not given).
  D-Methionine is linked to the complex of metN/K6R05_21310 [metN]/K6R05_21335 [metN] + K6R05_15035 [metI]/K6R05_21305 [metI]/K6R05_21330 [metI] + K6R05_15040 [metQ] group (K6R05_15040 [metQ], K6R05_20875 [metQ], K6R05_21315 [metQ], K6R05_21340 [metQ]) (relation type not given).
  Urea is linked to the complex of urtE/K6R05_13225 [urtE] + urtD + urtC + urtB + urtA (relation type not given).
  Oligopeptide is linked to the complex of oppF + K6R05_08690 [oppD] + oppC + oppB + oppA/K6R05_08670 [oppA]/K6R05_09095 [oppA] (relation type not given).
  Dipeptide/Heme/5-Aminolevulinate is linked to the complex of K6R05_18175 [dppF] + dppD + dppC + dppB + K6R05_09260 [dppA]/K6R05_18195 [dppA] (relation type not given).
  alpha,alpha-Trehalose/Maltose is linked to malK/K6R05_17035 [malK]/K6R05_19340 [malK] (relation type not given).
  Glutathione is linked to the complex of K6R05_11025 [gsiA]/K6R05_12845 [gsiA] + gsiD/K6R05_11010 [gsiD] + gsiC/K6R05_11015 [gsiC] + gsiB/K6R05_11020 [gsiB] (relation type not given).
  Phospholipid is linked to the complex of mlaF + mlaE + mlaC + mlaD + mlaB (relation type not given).
  Vitamin B12 is linked to the complex of btuD + btuC + btuF (relation type not given).
  Coelichelin/Fe-enterobactin is linked to the complex of fepB + fepD + K6R05_16640 [fepC] + fepG (relation type not given).
  Fe(III)hydroxamate is linked to the complex of fhuD + fhuB + fhuC (relation type not given).
  Zinc cation is linked to the complex of znuC + znuB + znuA (relation type not given).
  Fe2+/Manganese is linked to the complex of K6R05_18730 [sitB] + K6R05_18720 [sitD] + sitC + K6R05_18735 [sitA] (relation type not given).
  L-Arabinose is linked to the complex of araG + araH + K6R05_10065 [araF] (relation type not given).
  Methyl beta-D-galactoside is linked to the complex of mglA + mglC + mglB (relation type not given).
  D-Xylose is linked to the complex of K6R05_00180 [xylG] + K6R05_00175 [xylH] + xylF (relation type not given).
  AI-2/D-Ribose/D-Xylose is linked to the complex of rbsA/K6R05_07385 [rbsA]/K6R05_09675 [rbsA] + rbsC/K6R05_07390 [rbsC]/K6R05_09670 [rbsC] + rbsB group (rbsB, K6R05_07395 [rbsB], K6R05_09680 [rbsB], K6R05_20500 [rbsB]) (relation type not given).
  D-Galactofuranose is linked to the complex of K6R05_10100 [ytfQ] + K6R05_10095 [ytfR] + yjfF/K6R05_10090 [ytfT] (relation type not given).
  Erythritol is linked to the complex of K6R05_10795 [eryE]/K6R05_11275 [eryE] + K6R05_10790 [eryF]/K6R05_11270 [eryF] + K6R05_10805 [eryG]/K6R05_11285 [eryG] (relation type not given).
  sn-Glycerol 3-phosphate is linked to the complex of K6R05_01580 [ugpC] + ugpE + ugpA + ugpB (relation type not given).
  myo-Inositol is linked to the complex of K6R05_07110 [inositol transport system ATP-binding protein] + K6R05_07115 [inositol transport system permease protein] + K6R05_01220 [inositol transport system substrate-binding protein]/K6R05_07105 [inositol transport system substrate-binding protein] (relation type not given).

[Genes]
  livG (K6R05_01555): high-affinity branched-chain amino acid ABC transporter ATP-binding protein LivG [K01995]
  livF (K6R05_01560): high-affinity branched-chain amino acid ABC transporter ATP-binding protein LivF [K01996]
  livH (K6R05_01545): high-affinity branched-chain amino acid ABC transporter permease LivH [K01997]
  K6R05_01550: high-affinity branched-chain amino acid ABC transporter permease LivM [K01998]
  K6R05_01540: branched-chain amino acid ABC transporter substrate-binding protein [K01999]
  K6R05_09510: ABC transporter ATP-binding protein [K02010; EC 7.2.2.7]
  K6R05_09505: iron ABC transporter permease [K02011]
  K6R05_09500: ABC transporter substrate-binding protein [K02012]
  modC (K6R05_13270): molybdenum ABC transporter ATP-binding protein ModC [K02017; EC 7.3.2.5]
  modB (K6R05_13275): molybdate ABC transporter permease subunit [K02018]
  K6R05_09815: substrate-binding domain-containing protein [K02020]
  modA (K6R05_13280): molybdate ABC transporter substrate-binding protein [K02020]
  K6R05_20890: molybdate ABC transporter substrate-binding protein [K02020]
  pstB (K6R05_00210): phosphate ABC transporter ATP-binding protein PstB [K02036; EC 7.3.2.1]
  pstB (K6R05_05250): phosphate ABC transporter ATP-binding protein PstB [K02036; EC 7.3.2.1]
  pstC (K6R05_00220): phosphate ABC transporter permease PstC [K02037]
  K6R05_05240: ABC transporter permease subunit [K02037]
  pstA (K6R05_00215): phosphate ABC transporter permease PstA [K02038]
  pstA (K6R05_05245): phosphate ABC transporter permease PstA [K02038]
  pstS (K6R05_00225): phosphate ABC transporter substrate-binding protein PstS [K02040]
  K6R05_14505: PstS family phosphate ABC transporter substrate-binding protein [K02040]
  phnC (K6R05_07360): phosphonate ABC transporter ATP-binding protein [K02041; EC 7.3.2.2]
  phnE (K6R05_07370): phosphonate ABC transporter, permease protein PhnE [K02042]
  phnE (K6R05_07375): phosphonate ABC transporter, permease protein PhnE [K02042]
  phnD (K6R05_07365): phosphonate ABC transporter substrate-binding protein [K02044]
  cysA (K6R05_05480): sulfate/thiosulfate ABC transporter ATP-binding protein CysA [K02045; EC 7.3.2.3]
  cysT (K6R05_05470): sulfate/thiosulfate ABC transporter permease CysT [K02046]
  cysW (K6R05_05475): sulfate/thiosulfate ABC transporter permease CysW [K02047]
  K6R05_05465: sulfate ABC transporter substrate-binding protein [K02048]
  thiQ (K6R05_15680): thiamine ABC transporter ATP-binding protein ThiQ [K02062; EC 7.6.2.15]
  thiP (K6R05_15675): thiamine/thiamine pyrophosphate ABC transporter permease ThiP [K02063]
  thiB (K6R05_15670): thiamine ABC transporter substrate binding subunit [K02064]
  mlaF (K6R05_16745): phospholipid ABC transporter ATP-binding protein MlaF [K02065]
  mlaE (K6R05_16740): lipid asymmetry maintenance ABC transporter permease subunit MlaE [K02066]
  mlaD (K6R05_16735): outer membrane lipid asymmetry maintenance protein MlaD [K02067]
  metN (K6R05_15030): methionine ABC transporter ATP-binding protein MetN [K02071]
  K6R05_21310: ATP-binding cassette domain-containing protein [K02071]
  K6R05_21335: ATP-binding cassette domain-containing protein [K02071]
  K6R05_15035: methionine ABC transporter permease MetI [K02072]
  K6R05_21305: ABC transporter permease [K02072]
  K6R05_21330: ABC transporter permease [K02072]
  K6R05_15040: MetQ/NlpA family lipoprotein [K02073]
  K6R05_20875: MetQ/NlpA family lipoprotein [K02073]
  K6R05_21315: MetQ/NlpA family ABC transporter substrate-binding protein [K02073]
  K6R05_21340: methionine-binding protein [K02073]
  ccmA (K6R05_05770): cytochrome c biogenesis heme-transporting ATPase CcmA [K02193; EC 7.6.2.5]
  ccmB (K6R05_05775): heme exporter protein CcmB [K02194]
  K6R05_05780: heme ABC transporter permease [K02195]
  ccmD (K6R05_05785): heme exporter protein CcmD [K02196]
  tcyJ (K6R05_07830): cystine ABC transporter substrate-binding protein [K02424]
  modF (K6R05_13295): molybdate ABC transporter ATP-binding protein ModF [K05776]
  ugpB (K6R05_01565): sn-glycerol-3-phosphate ABC transporter substrate-binding protein UgpB [K05813]
  ugpA (K6R05_01570): sn-glycerol-3-phosphate ABC transporter permease UgpA [K05814]
  ugpE (K6R05_01575): sn-glycerol-3-phosphate ABC transporter permease UgpE [K05815]
  K6R05_01580: sn-glycerol-3-phosphate import ATP-binding protein UgpC [K05816; EC 7.6.2.10]
  K6R05_09395: glycine betaine ABC transporter substrate-binding protein [K05845]
  K6R05_13035: ABC transporter substrate-binding protein [K05845]
  osmW (K6R05_09390): osmoprotectant ABC transporter permease OsmW [K05846]
  K6R05_09400: ABC transporter permease [K05846]
  K6R05_13020: ABC transporter permease [K05846]
  K6R05_13030: ABC transporter permease [K05846]
  osmV (K6R05_09385): osmoprotectant ABC transporter ATP-binding protein OsmV [K05847; EC 7.6.2.9]
  K6R05_13025: ABC transporter ATP-binding protein [K05847; EC 7.6.2.9]
  btuC (K6R05_10595): vitamin B12 ABC transporter permease BtuC [K06073]
  btuD (K6R05_10585): vitamin B12 ABC transporter ATP-binding protein BtuD [K06074; EC 7.6.2.8]
  K6R05_06240: multidrug ABC transporter permease/ATP-binding protein [K06159]
  rbsD (K6R05_00340): D-ribose pyranase [K06726; EC 5.4.99.62]
  btuF (K6R05_15220): vitamin B12 ABC transporter substrate-binding protein BtuF [K06858]
  lptB (K6R05_16780): LPS export ABC transporter ATP-binding protein [K06861; EC 7.5.2.5]
  lptF (K6R05_16340): LPS export ABC transporter permease LptF [K07091]
  mlaB (K6R05_16725): lipid asymmetry maintenance protein MlaB [K07122]
  mlaC (K6R05_16730): phospholipid-binding protein MlaC [K07323]
  K6R05_06735: ABC transporter permease [K09690]
  K6R05_21990: ABC transporter permease [K09690]
  K6R05_06740: ABC transporter ATP-binding protein [K09691; EC 7.5.2.14]
  lolE (K6R05_11485): lipoprotein-releasing ABC transporter permease subunit LolE [K09808]
  lolC (K6R05_11495): lipoprotein-releasing ABC transporter permease subunit LolC [K09808]
  lolD (K6R05_11490): lipoprotein-releasing ABC transporter ATP-binding protein LolD [K09810; EC 7.6.2.-]
  ftsX (K6R05_01525): permease-like cell division protein FtsX [K09811]
  ftsE (K6R05_01520): cell division ATP-binding protein FtsE [K09812]
  znuA (K6R05_08120): zinc ABC transporter substrate-binding protein ZnuA [K09815]
  znuB (K6R05_08110): zinc ABC transporter permease subunit ZnuB [K09816]
  znuC (K6R05_08115): zinc ABC transporter ATP-binding protein ZnuC [K09817; EC 7.2.2.20]
  K6R05_02400: amino acid ABC transporter substrate-binding protein [K09969]
  K6R05_02395: amino acid ABC transporter permease [K09970]
  K6R05_02390: amino acid ABC transporter permease [K09971]
  K6R05_02385: amino acid ABC transporter ATP-binding protein [K09972; EC 7.4.2.1]
  K6R05_12720: arginine ABC transporter substrate-binding protein [K09996]
  artJ (K6R05_12705): arginine ABC transporter substrate-binding protein [K09997]
  artM (K6R05_12715): arginine ABC transporter permease ArtM [K09998]
  artQ (K6R05_12710): arginine ABC transporter permease ArtQ [K09999]
  artP (K6R05_12700): arginine ABC transporter ATP-binding protein ArtP [K10000; EC 7.4.2.1]
  K6R05_13680: amino acid ABC transporter substrate-binding protein [K10001]
  gltK (K6R05_13690): glutamate/aspartate ABC transporter permease GltK [K10002]
  K6R05_13685: amino acid ABC transporter permease [K10003]
  K6R05_13695: amino acid ABC transporter ATP-binding protein [K10004; EC 7.4.2.1]
  tcyL (K6R05_07835): cystine ABC transporter permease [K10009]
  yecC (K6R05_07840): L-cystine ABC transporter ATP-binding protein YecC [K10010; EC 7.4.2.1]
  K6R05_06765: ABC transporter substrate-binding protein [K10013]
  K6R05_09250: transporter substrate-binding domain-containing protein [K10013]
  argT (K6R05_05965): lysine/arginine/ornithine ABC transporter substrate-binding protein ArgT [K10014]
  K6R05_05975: ABC transporter permease [K10015]
  K6R05_05970: histidine ABC transporter permease HisQ [K10016]
  hisP (K6R05_05980): histidine ABC transporter ATP-binding protein HisP [K10017; EC 7.4.2.1]
  K6R05_19130: transporter substrate-binding domain-containing protein [K10018]
  K6R05_19140: ABC transporter permease subunit [K10019]
  K6R05_19135: ABC transporter permease subunit [K10020]
  K6R05_19145: ATP-binding cassette domain-containing protein [K10021; EC 7.4.2.1]
  glnH (K6R05_12925): glutamine ABC transporter substrate-binding protein GlnH [K10036]
  glnP (K6R05_12930): glutamine ABC transporter permease GlnP [K10037]
  glnQ (K6R05_12935): glutamine ABC transporter ATP-binding protein GlnQ [K10038; EC 7.4.2.1]
  malE (K6R05_21275): maltose/maltodextrin ABC transporter substrate-binding protein MalE [K10108]
  malF (K6R05_21280): maltose ABC transporter permease MalF [K10109]
  malG (K6R05_21285): maltose ABC transporter permease MalG [K10110]
  K6R05_17035: ABC transporter ATP-binding protein [K10111; EC 7.5.2.-]
  K6R05_19340: ABC transporter ATP-binding protein [K10111; EC 7.5.2.-]
  malK (K6R05_21270): maltose/maltodextrin ABC transporter ATP-binding protein MalK [K10111; EC 7.5.2.-]
  K6R05_17025: extracellular solute-binding protein [K10117]
  K6R05_17020: sugar ABC transporter permease [K10118]
  K6R05_17015: carbohydrate ABC transporter permease [K10119]
  rbsB (K6R05_00355): ribose ABC transporter substrate-binding protein RbsB [K10439]
  K6R05_07395: ABC transporter substrate-binding protein [K10439]
  K6R05_09680: substrate-binding domain-containing protein [K10439]
  K6R05_20500: substrate-binding domain-containing protein [K10439]
  rbsC (K6R05_00350): ribose ABC transporter permease [K10440]
  K6R05_07390: ribose ABC transporter permease [K10440]
  K6R05_09670: ABC transporter permease [K10440]
  rbsA (K6R05_00345): ribose ABC transporter ATP-binding protein RbsA [K10441; EC 7.5.2.7]
  K6R05_07385: sugar ABC transporter ATP-binding protein [K10441; EC 7.5.2.7]
  K6R05_09675: sugar ABC transporter ATP-binding protein [K10441; EC 7.5.2.7]
  K6R05_10065: arabinose ABC transporter substrate-binding protein [K10537]
  araH (K6R05_10055): L-arabinose ABC transporter permease AraH [K10538]
  araG (K6R05_10060): L-arabinose ABC transporter ATP-binding protein AraG [K10539; EC 7.5.2.12]
  mglB (K6R05_06435): galactose/glucose ABC transporter substrate-binding protein MglB [K10540]
  mglC (K6R05_06445): galactose/methyl galactoside ABC transporter permease MglC [K10541]
  mglA (K6R05_06440): galactose/methyl galactoside ABC transporter ATP-binding protein MglA [K10542; EC 7.5.2.11]
  xylF (K6R05_00185): D-xylose ABC transporter substrate-binding protein [K10543]
  K6R05_00175: sugar ABC transporter permease [K10544]
  K6R05_00180: xylose ABC transporter ATP-binding protein [K10545; EC 7.5.2.10]
  K6R05_10095: sugar ABC transporter ATP-binding protein [K10820; EC 7.5.2.9]
  oppF (K6R05_08695): murein tripeptide/oligopeptide ABC transporter ATP binding protein OppF [K10823]
  fhuC (K6R05_15250): Fe3+-hydroxamate ABC transporter ATP-binding protein FhuC [K10829; EC 7.2.2.16]
  tauB (K6R05_02030): taurine ABC transporter ATP-binding subunit [K10831; EC 7.6.2.7]
  potD (K6R05_11475): spermidine/putrescine ABC transporter substrate-binding protein PotD [K11069]
  potC (K6R05_11470): spermidine/putrescine ABC transporter permease PotC [K11070]
  potB (K6R05_11465): spermidine/putrescine ABC transporter permease PotB [K11071]
  potA (K6R05_11460): spermidine/putrescine ABC transporter ATP-binding protein PotA [K11072; EC 7.6.2.11]
  potF (K6R05_12750): spermidine/putrescine ABC transporter substrate-binding protein PotF [K11073]
  potI (K6R05_12735): putrescine ABC transporter permease PotI [K11074]
  potH (K6R05_12740): putrescine ABC transporter permease PotH [K11075]
  potG (K6R05_12745): putrescine ABC transporter ATP-binding subunit PotG [K11076; EC 7.6.2.16]
  msbA (K6R05_12540): lipid A ABC transporter ATP-binding protein/permease MsbA [K11085; EC 7.5.2.6]
  msbA (K6R05_18075): lipid A ABC transporter ATP-binding protein/permease MsbA [K11085; EC 7.5.2.6]
  K6R05_18735: metal ABC transporter substrate-binding protein [K11604]
  sitC (K6R05_18725): iron/manganese ABC transporter permease subunit SitC [K11605]
  K6R05_18720: metal ABC transporter permease [K11606]
  K6R05_18730: manganese/iron ABC transporter ATP-binding protein [K11607]
  lptG (K6R05_16335): LPS export ABC transporter permease LptG [K11720]
  urtA (K6R05_15920): urea ABC transporter substrate-binding protein [K11959]
  urtB (K6R05_15925): urea ABC transporter permease subunit UrtB [K11960]
  urtC (K6R05_15930): urea ABC transporter permease subunit UrtC [K11961]
  urtD (K6R05_15935): urea ABC transporter ATP-binding protein UrtD [K11962]
  K6R05_13225: ATP-binding cassette domain-containing protein [K11963]
  urtE (K6R05_15940): urea ABC transporter ATP-binding subunit UrtE [K11963]
  K6R05_09260: ABC transporter substrate-binding protein [K12368]
  K6R05_18195: ABC transporter substrate-binding protein [K12368]
  dppB (K6R05_18190): dipeptide ABC transporter permease DppB [K12369]
  dppC (K6R05_18185): dipeptide ABC transporter permease DppC [K12370]
  dppD (K6R05_18180): dipeptide ABC transporter ATP-binding protein [K12371]
  K6R05_18175: ABC transporter ATP-binding protein [K12372]
  K6R05_06205: type I secretion system permease/ATPase [K12541]
  K6R05_16165: type I secretion system permease/ATPase [K12541]
  K6R05_19995: peptidase domain-containing ABC transporter [K13409]
  K6R05_11020: glutathione ABC transporter substrate-binding protein [K13889]
  gsiB (K6R05_12840): glutathione ABC transporter substrate-binding protein GsiB [K13889]
  K6R05_11015: ABC transporter permease subunit [K13890]
  gsiC (K6R05_12835): glutathione ABC transporter permease GsiC [K13890]
  K6R05_11010: ABC transporter permease subunit [K13891]
  gsiD (K6R05_12830): glutathione ABC transporter permease GsiD [K13891]
  K6R05_11025: ABC transporter ATP-binding protein [K13892]
  K6R05_12845: dipeptide ABC transporter ATP-binding protein [K13892]
  K6R05_06315: extracellular solute-binding protein [K13893]
  K6R05_06310: microcin C ABC transporter permease YejB [K13894]
  K6R05_06305: ABC transporter permease subunit [K13895]
  yejF (K6R05_06300): microcin C ABC transporter ATP-binding protein YejF [K13896]
  tauA (K6R05_02025): taurine ABC transporter substrate-binding protein [K15551]
  tauC (K6R05_02035): taurine ABC transporter permease TauC [K15552]
  K6R05_06970: aliphatic sulfonate ABC transporter substrate-binding protein [K15553]
  K6R05_06975: ABC transporter substrate-binding protein [K15553]
  K6R05_12430: sulfonate ABC transporter substrate-binding protein [K15553]
  K6R05_19815: sulfonate ABC transporter substrate-binding protein [K15553]
  ssuC (K6R05_12440): aliphatic sulfonate ABC transporter permease SsuC [K15554]
  ssuB (K6R05_12445): aliphatic sulfonates ABC transporter ATP-binding protein [K15555; EC 7.6.2.14]
  K6R05_10845: ABC transporter substrate-binding protein [K15576]
  ntrB (K6R05_10840): nitrate ABC transporter permease [K15577]
  K6R05_10835: ABC transporter ATP-binding protein [K15578; EC 7.3.2.4]
  K6R05_08670: oligopeptide ABC transporter substrate-binding protein OppA [K15580]
  oppA (K6R05_08675): oligopeptide ABC transporter substrate-binding protein OppA [K15580]
  K6R05_09095: peptide ABC transporter substrate-binding protein [K15580]
  oppB (K6R05_08680): oligopeptide ABC transporter permease OppB [K15581]
  oppC (K6R05_08685): oligopeptide ABC transporter permease OppC [K15582]
  K6R05_08690: ABC transporter ATP-binding protein [K15583]
  K6R05_20335: ABC transporter substrate-binding protein [K15598]
  K6R05_20340: ABC transporter permease [K15599]
  K6R05_20345: ABC transporter ATP-binding protein [K15600]
  K6R05_19345: extracellular solute-binding protein [K15770]
  K6R05_19350: sugar ABC transporter permease [K15771]
  K6R05_19355: sugar ABC transporter permease [K15772]
  cydC (K6R05_12635): cysteine/glutathione ABC transporter ATP-binding protein/permease CydC [K16012]
  cydD (K6R05_12630): cysteine/glutathione ABC transporter permease/ATP-binding protein CydD [K16013]
  K6R05_10805: D-ribose ABC transporter substrate-binding protein [K17202]
  K6R05_11285: D-ribose ABC transporter substrate-binding protein [K17202]
  K6R05_10790: ABC transporter permease [K17203]
  K6R05_11270: ABC transporter permease [K17203]
  K6R05_10795: sugar ABC transporter ATP-binding protein [K17204]
  K6R05_11275: sugar ABC transporter ATP-binding protein [K17204]
  K6R05_01220: sugar ABC transporter substrate-binding protein [K17213]
  K6R05_07105: sugar ABC transporter substrate-binding protein [K17213]
  K6R05_07115: ABC transporter permease [K17214]
  K6R05_07110: sugar ABC transporter ATP-binding protein [K17215]
  K6R05_14250: SmdA family multidrug ABC transporter permease/ATP-binding protein [K18889]
  K6R05_14245: SmdB family multidrug efflux ABC transporter permease/ATP-binding protein [K18890]
  K6R05_01210: ABC transporter ATP-binding protein/permease [K18893]
  sapA (K6R05_08995): peptide ABC transporter substrate-binding protein SapA [K19226]
  sapB (K6R05_08990): putrescine ABC transporter permease SapB [K19227]
  sapC (K6R05_08985): peptide ABC transporter permease SapC [K19228]
  sapD (K6R05_08980): peptide ABC transporter ATP-binding protein SapD [K19229]
  sapF (K6R05_08975): peptide ABC transporter ATP-binding protein SapF [K19230]
  K6R05_00760: sulfate ABC transporter substrate-binding protein [K23163]
  fepB (K6R05_16660): Fe2+-enterobactin ABC transporter substrate-binding protein [K23185]
  fepD (K6R05_16650): Fe(3+)-siderophore ABC transporter permease [K23186]
  fepG (K6R05_16645): iron-enterobactin ABC transporter permease [K23187]
  K6R05_16640: ATP-binding cassette domain-containing protein [K23188; EC 7.2.2.17, 7.2.2.-]
  fhuD (K6R05_15245): Fe(3+)-hydroxamate ABC transporter substrate-binding protein FhuD [K23227]
  fhuB (K6R05_15240): Fe(3+)-hydroxamate ABC transporter permease FhuB [K23228]
  K6R05_10100: ABC transporter substrate-binding protein [K23508]
  yjfF (K6R05_10085): sugar ABC transporter permease YjfF [K23509]
  K6R05_10090: ABC transporter permease [K23509]
